L-leucine biosynthesis in Sphingobium boeckii

Class: Amino-acid biosynthesis. Proteins placed by automatic annotation (unreviewed entries).

Sub-pathway: L-leucine from 3-methyl-2-oxobutanoate
Step 1 of 4: 2-isopropylmalate synthase (EC 2.3.3.13). Genes: leuA (FHS49_003505, A0A7W9AL61)
  3-methyl-2-oxobutanoate + acetyl-CoA + H2O = (2S)-2-isopropylmalate + CoA + H(+) [RHEA:21524]
Step 2 of 4: 3-isopropylmalate dehydratase (EC 4.2.1.33). Genes: FHS49_001599 (A0A7W9AHM9), leuC (FHS49_003733, A0A7W9AL42), FHS49_003732 (A0A7W9ALF3), leuC (FHS49_001601, A0A7W9EDS9), leuD (FHS49_002924, A0A7W9EGA7)
  (2R,3S)-3-isopropylmalate = (2S)-2-isopropylmalate [RHEA:32287]
Step 3 of 4: 3-isopropylmalate dehydrogenase (EC 1.1.1.85). Genes: leuB (FHS49_003050, A0A7W9AJU8)
  (2R,3S)-3-isopropylmalate + NAD(+) = 4-methyl-2-oxopentanoate + CO2 + NADH [RHEA:32271]
Step 4 of 4: branched-chain-amino-acid transaminase (EC 2.6.1.42). Genes: FHS49_003615 (A0A7W9EFR2)
  L-leucine + 2-oxoglutarate = 4-methyl-2-oxopentanoate + L-glutamate [RHEA:18321]
  L-isoleucine + 2-oxoglutarate = (S)-3-methyl-2-oxopentanoate + L-glutamate [RHEA:24801]
  L-valine + 2-oxoglutarate = 3-methyl-2-oxobutanoate + L-glutamate [RHEA:24813]
